Organism: Desulfofustis limnaeus PPLL, genome GCF_023169885.1 (Thermodesulfobacteriota); 2 of 17 orthologous groups of one pathway present.

- Ycf3, Photosystem I assembly protein Ycf3, contains TPR repeats (COG5713): DPPLL_RS02825 (WP_284153292.1, 373 aa), DPPLL_RS05175 (WP_284153745.1, 748 aa)
- Ycf37, Photosystem I assembly protein Ycf37, contains TPR repeats (COG5714): DPPLL_RS07535 (WP_284154186.1, 589 aa), DPPLL_RS10085 (WP_284151068.1, 791 aa)
Not found in this genome: PsaA (COG5701), PsaB (COG5702), PsaC (COG5703), PsaD (COG5704), PsaE (COG5705), PsaF (COG5706), PsaI (COG5707), PsaJ (COG5708), PsaK (COG5709), PsaL (COG5710), PsaM (COG5711), Ycf4 (COG5712), Ycf33 (COG5715), LHCA5 (COG5743), PsaX (COG5745)

Pathway or system: Photosystem I.
